EMBL GEMs Mycoplasma synoviae ATCC 25204 WVU1853: Folate Metabolism
Organism: Mycoplasma synoviae ATCC 25204 WVU1853
9 reactions and 4 genes.
The model file names no subsystems; reactions are grouped by the subsystem or pathway that their identifiers have in BiGG, VMH, KEGG or MetaCyc, so a group may be only a fragment of its pathway.

- 2-Amino-4-hydroxy-6-(erythro-1,2,3-trihydroxypropyl)dihydropteridine triphosphate + 3 H2O -> Dihydroneopterin + 2 H+ + 3 Phosphate in the cytosol. Alkaline phosphatase  Dihydroneopterin (EC 3.1.3.1), no gene assigned.
- ATP + Formate + 5,6,7,8-Tetrahydrofolate -> 10-Formyltetrahydrofolate + ADP + Phosphate in the cytosol. Formate-tetrahydrofolate ligase (EC 6.3.4.3), encoded by VY93_RS01625 [WP_020002963_1].
- H2O + 5,10-Methenyltetrahydrofolate <-> 10-Formyltetrahydrofolate + H+ in the cytosol. Methenyltetrahydrofolate cyclohydrolase (EC 3.5.4.9), encoded by VY93_RS01625 [WP_020002963_1].
- Glycolaldehyde + H2O + NAD+ -> Glycolate + 2 H+ + NADH in the cytosol. Glycolaldehyde dehydrogenase (EC 1.2.1.21), encoded by VY93_RS00425 [WP_020002796_1].
- 5,10-Methylenetetrahydrofolate + NADP+ <-> 5,10-Methenyltetrahydrofolate + NADPH in the cytosol. Methylenetetrahydrofolate dehydrogenase (NADP) (EC 1.5.1.5), encoded by VY93_RS01625 [WP_020002963_1].
- H2O + 5,10-Methenyltetrahydrofolate -> 5-Formyltetrahydrofolate + H+ in the cytosol. Tetrahydrofolate aminomethyltransferase (EC 2.1.2.10), encoded by glyA [WP_020002955_1].
- 5-Formyltetrahydrofolate + H+ -> H2O + 5,10-Methenyltetrahydrofolate in the cytosol. Aminomethyltransferase (EC 2.1.2.10), no gene assigned.
- 7,8-Dihydrofolate + NADP+ <-> NADPH + Folate in the cytosol. Dihydrofolate reductase, encoded by VY93_RS02145 [WP_011283540_1].
- NADPH + Folate -> 7,8-Dihydrofolate + NADP+ in the cytosol. Folate reductase (EC 1.5.1.3), encoded by VY93_RS02145 [WP_011283540_1].